Pathway: Polyketide sugar unit biosynthesis - Sphaerotilus sulfidivorans
KEGG pathway snn00523
Organism: Sphaerotilus sulfidivorans (Prokaryotes > Bacteria > Betaproteobacteria > Sphaerotilus)
Projected from a reference pathway through KEGG orthologs, so not all of it need apply to this organism.
Class: Metabolism > Metabolism of terpenoids and polyketides

dTDP-L-Rha biosynthesis, Glc-1P => dTDP-L-Rha (module M00793, complete in this genome):
Step 1: D-Glucose 1-phosphate => dTDP-glucose. dTTP + D-Glucose 1-phosphate <=> Diphosphate + dTDP-glucose (R02328, EC 2.7.7.24). Catalysed by glucose-1-phosphate thymidylyltransferase: rfbA (EWH46_12170), rfbA (EWH46_14200).
Step 2: dTDP-glucose => dTDP-4-oxo-6-deoxy-D-glucose. dTDP-glucose <=> dTDP-4-oxo-6-deoxy-D-glucose + H2O (R06513, EC 4.2.1.46). Catalysed by dTDP-glucose 4,6-dehydratase: rfbB (EWH46_12240), rfbB (EWH46_14210).
Step 3: dTDP-4-oxo-6-deoxy-D-glucose <=> dTDP-4-dehydro-beta-L-rhamnose (R06514, EC 5.1.3.13). Catalysed by dTDP-4-dehydrorhamnose 3,5-epimerase: rfbC (EWH46_12175), rfbC (EWH46_14195), EWH46_02810.
Step 4: dTDP-4-dehydro-beta-L-rhamnose => dTDP-L-rhamnose. dTDP-L-rhamnose + NADP+ <=> dTDP-4-dehydro-beta-L-rhamnose + NADPH + H+ (R02777, EC 1.1.1.133). Catalysed by dTDP-4-dehydrorhamnose reductase: EWH46_12235, EWH46_14205.

Modules complete in this genome:
dTDP-L-Rha biosynthesis, Glc-1P => dTDP-L-Rha (M00793)
